Organism: Coffea canephora
Source: MapMan bin assignment (PLAZA 5.0)

Genes assigned to this bin (1):
- Cc11_g09090

MapMan bin: RNA biosynthesis > RNA polymerase III-dependent transcription > regulatory protein (MAF1)
Identifier: 15.4.7
Parent bin: RNA biosynthesis > RNA polymerase III-dependent transcription
